Organism: Eucalyptus grandis
Source: MapMan bin assignment (PLAZA 5.0)

Genes assigned to this bin (1):
- Eucgr.G02234

MapMan bin: Photosynthesis > photophosphorylation > photosystem II > PS-II complex > reaction center complex > cytochrome b559 heterodimer > component beta/PsbF
Identifier: 1.1.1.2.1.5.2
Parent bin: Photosynthesis > photophosphorylation > photosystem II > PS-II complex > reaction center complex > cytochrome b559 heterodimer
